A KEGG organism pathway
Organism: Dyella kyungheensis (Prokaryotes > Bacteria > other Gammaproteobacteria > Dyella)
Projected from a reference pathway through KEGG orthologs, so not all of it need apply to this organism.
Only part of this genome's gene assignments is listed here.

## Genes
* sbcB (ACN9MB_12275): exodeoxyribonuclease I [K01141; EC 3.1.11.1]
* ligA (ACN9MB_12000): DNA ligase (NAD+) [K01972; EC 6.5.1.2]
* dnaE (ACN9MB_16375): DNA polymerase III subunit alpha [K02337; EC 2.7.7.7]
* dnaN (ACN9MB_00010): DNA polymerase III subunit beta [K02338; EC 2.7.7.7]
* holB (ACN9MB_07820): DNA polymerase III subunit delta' [K02341; EC 2.7.7.7]
* dnaQ (ACN9MB_09480): DNA polymerase III subunit epsilon [K02342; EC 2.7.7.7]
* dnaX (ACN9MB_07705): DNA polymerase III subunit gamma/tau [K02343; EC 2.7.7.7]
* ssb (ACN9MB_18550): single-strand DNA-binding protein [K03111]
* mutS (ACN9MB_15860): DNA mismatch repair protein MutS [K03555]
* mutL (ACN9MB_15645): DNA mismatch repair protein MutL [K03572]
* xseA (ACN9MB_09785): exodeoxyribonuclease VII large subunit [K03601; EC 3.1.11.6]
* recJ (ACN9MB_12630): single-stranded-DNA-specific exonuclease [K07462; EC 3.1.-.-]

The pathway described above: Mismatch repair - Dyella kyungheensis
KEGG pathway dky03430
Class: Genetic Information Processing > Replication and repair

DNA mismatch repair (MMR) is a highly conserved biological pathway that plays a key role in maintaining genomic stability. MMR corrects DNA mismatches generated during DNA replication, thereby preventing mutations from becoming permanent in dividing cells. MMR also suppresses homologous recombination and was recently shown to play a role in DNA damage signaling. Defects in MMR are associated with genome-wide instability, predisposition to certain types of cancer including HNPCC, resistance to certain chemotherapeutic agents, and abnormalities in meiosis and sterility in mammalian systems. The Escherichia coli MMR pathway has been extensively studied and is well characterized. In E. coli, the mismatch-activated MutS-MutL-ATP complex licenses MutH to incise the nearest unmethylated GATC sequence. UvrD and an exonuclease generate a gap. This gap is filled by pol III and DNA ligase. The GATC sites are then methylated by Dam. Several human MMR proteins have been identified based on their homology to E. coli MMR proteins. These include human homologs of MutS and MutL. Although E. coli MutS and MutL proteins are homodimers, human MutS and MutL homologs are heterodimers. The role of hemimethylated dGATC sites as a signal for strand discrimination is not conserved from E. coli to human. Human MMR is presumed to be nick-directed in vivo, and is thought to discriminate daughter and template strands using a strand-specific nick.
